EMBL GEMs Silicibacter lacuscaerulensis ITI 1157: Fatty Acid Metabolism
Organism: Silicibacter lacuscaerulensis ITI 1157
3 reactions.
The model file names no subsystems; reactions are grouped by the subsystem or pathway that their identifiers have in BiGG, VMH, KEGG or MetaCyc, so a group may be only a fragment of its pathway.

- H+ + NADPH + O2 + Palmitoyl-CoA (n-C16:0CoA) -> 2 H2O + Hexadecenoyl-CoA (n-C16:1CoA) + NADP+ in the cytosol. Palmitoyl CoA desaturase  n C160CoA   n C161CoA (EC 1.14.19.1), no gene assigned.
- H2O + Phosphatidylethanolamine (dioctadecanoyl, n-C18:0) -> 2-Acyl-sn-glycero-3-phosphoethanolamine (n-C18:0) + H+ + Octadecanoate (n-C18:0) in the cytosol. PLIPA1E180 (EC 3.1.1.32), no gene assigned.
- 3 H+ + Malonyl-CoA + 2 NADPH + Octadecanoate (n-C18:0) -> CO2 + CoA + H2O + 2 NADP+ + Arachidic acid in the cytosol. FAS200, no gene assigned.